Alpha-ribazole biosynthesis in Cellvibrio japonicus Ueda107

Class: Nucleoside biosynthesis. Proteins placed by automatic annotation (unreviewed entries).

Sub-pathway: alpha-ribazole from 5,6-dimethylbenzimidazole
Step 1 of 2: nicotinate-nucleotide--dimethylbenzimidazole phosphoribosyltransferase (EC 2.4.2.21). Genes: cobT (CJA_2896, B3PC82)
  5,6-dimethylbenzimidazole + nicotinate beta-D-ribonucleotide = alpha-ribazole 5'-phosphate + nicotinate + H(+) [RHEA:11196]
